A KEGG organism pathway
Organism: Pempheris klunzingeri (Eukaryotes > Animals > Fishes > other Teleostei)
Projected from a reference pathway through KEGG orthologs, so not all of it need apply to this organism.
Only part of this genome's gene assignments is listed here.

## Interactions and regulation (reference wiring, genes placed by orthology)
* pex1 is linked to pex6 (relation type not given).
* pex6 is linked to pex26 (relation type not given).
* pex7 is linked to pex5la/pex5/pex5lb (relation type not given).
* pex5la/pex5/pex5lb is linked to pex14 (relation type not given).
* pex13 is linked to pex14 (relation type not given).

## Genes
* 139199253: isocitrate dehydrogenase [K00031; EC 1.1.1.42]
* idh2 (139201288): isocitrate dehydrogenase [K00031; EC 1.1.1.42]
* idh1 (139208758): isocitrate dehydrogenase [K00031; EC 1.1.1.42]
* 139223708: xanthine dehydrogenase/oxidase [K00106; EC 1.17.1.4, 1.17.3.2]
* acox3 (139222538): acyl-CoA oxidase [K00232; EC 1.3.3.6]
* acox1 (139225675): acyl-CoA oxidase [K00232; EC 1.3.3.6]
* ddo (139212440): D-aspartate oxidase [K00272; EC 1.4.3.1]
* 139203947: D-amino-acid oxidase [K00273; EC 1.4.3.3]
* pipox (139200007): sarcosine oxidase / L-pipecolate oxidase [K00306; EC 1.5.3.1, 1.5.3.7]
* phyh (139221737): phytanoyl-CoA hydroxylase [K00477; EC 1.14.11.18]
* 139203632: carnitine O-acetyltransferase [K00624; EC 2.3.1.7]
* cratb (139215121): carnitine O-acetyltransferase [K00624; EC 2.3.1.7]
* crata (139218908): carnitine O-acetyltransferase [K00624; EC 2.3.1.7]
* 139219279: carnitine O-acetyltransferase [K00624; EC 2.3.1.7]
* gnpat (139217725): glyceronephosphate O-acyltransferase [K00649; EC 2.3.1.42]
* gnpat2 (139217829): glyceronephosphate O-acyltransferase [K00649; EC 2.3.1.42]
* 139220619: bile acid-CoA:amino acid N-acyltransferase [K00659; EC 2.3.1.65, 3.1.2.27, 3.1.2.2]
* agps (139208784): alkyldihydroxyacetonephosphate synthase [K00803; EC 2.5.1.26]
* agxta (139202449): alanine-glyoxylate transaminase / serine-glyoxylate transaminase / serine-pyruvate transaminase [K00830; EC 2.6.1.44, 2.6.1.45, 2.6.1.51]
* agxtb (139214424): alanine-glyoxylate transaminase / serine-glyoxylate transaminase / serine-pyruvate transaminase [K00830; EC 2.6.1.44, 2.6.1.45, 2.6.1.51]
* mvk (139203854): mevalonate kinase [K00869; EC 2.7.1.36]
* mlycd (139201371): malonyl-CoA decarboxylase [K01578; EC 4.1.1.9]
* hmgcll1 (139210555): hydroxymethylglutaryl-CoA lyase [K01640; EC 4.1.3.4]
* hmgcl (139211629): hydroxymethylglutaryl-CoA lyase [K01640; EC 4.1.3.4]
* amacr (139219030): alpha-methylacyl-CoA racemase [K01796; EC 5.1.99.4]
* acsl3a (139200213): long-chain-fatty-acid---CoA ligase [K01897; EC 6.2.1.3]
* acsl2 (139204524): long-chain-fatty-acid---CoA ligase [K01897; EC 6.2.1.3]
* acsl4a (139206997): long-chain-fatty-acid---CoA ligase [K01897; EC 6.2.1.3]
* 139207731: long-chain-fatty-acid---CoA ligase [K01897; EC 6.2.1.3]
* acsl6 (139212672): long-chain-fatty-acid---CoA ligase [K01897; EC 6.2.1.3]
* acsl3b (139214355): long-chain-fatty-acid---CoA ligase [K01897; EC 6.2.1.3]
* acsl5 (139219517): long-chain-fatty-acid---CoA ligase [K01897; EC 6.2.1.3]
* acsl1a (139222499): long-chain-fatty-acid---CoA ligase [K01897; EC 6.2.1.3]
* nudt12 (139204319): NAD+ diphosphatase [K03426; EC 3.6.1.22]
* nudt13 (139220372): NAD+ diphosphatase [K03426; EC 3.6.1.22]
* cat (139200928): catalase [K03781; EC 1.11.1.6]
* sod2 (139217903): superoxide dismutase, Fe-Mn family [K04564; EC 1.15.1.1]
* sod1 (139212855): superoxide dismutase, Cu-Zn family [K04565; EC 1.15.1.1]
* abcd1 (139209397): ATP-binding cassette, subfamily D (ALD), member 1 [K05675; EC 7.6.2.4]
* 139221853: ATP-binding cassette, subfamily D (ALD), member 2 [K05676; EC 7.6.2.4]
* abcd3a (139221053): ATP-binding cassette, subfamily D (ALD), member 3 [K05677; EC 7.6.2.4]
* abcd4 (139217671): ATP-binding cassette, subfamily D (ALD), member 4 [K05678; EC 7.6.2.8]
* crot (139205564): carnitine O-octanoyltransferase [K05940; EC 2.3.1.137]
* pex2 (139221176): peroxin-2 [K06664; EC 2.3.2.27, 2.3.2.36]
* acaa1 (139223605): acetyl-CoA acyltransferase 1 [K07513; EC 2.3.1.16]
* ehhadh (139208869): enoyl-CoA hydratase / 3-hydroxyacyl-CoA dehydrogenase / 3,2-trans-enoyl-CoA isomerase [K07514; EC 4.2.1.17, 1.1.1.35, 5.3.3.8]
* pecr (139214545): peroxisomal trans-2-enoyl-CoA reductase [K07753; EC 1.3.1.38]
* ephx2 (139223755): soluble epoxide hydrolase / lipid-phosphate phosphatase [K08726; EC 3.3.2.10, 3.1.3.76]
* scp2a (139214239): sterol carrier protein 2 [K08764; EC 2.3.1.176]
* dhrs4 (139222636): dehydrogenase/reductase SDR family member 4 [K11147; EC 1.1.-.-]
* prdx5 (139212922): peroxiredoxin 5 [K11187; EC 1.11.1.24]
* hao2 (139208866): (S)-2-hydroxy-acid oxidase [K11517; EC 1.1.3.15]
* hao1 (139216510): (S)-2-hydroxy-acid oxidase [K11517; EC 1.1.3.15]
* hacl1 (139205156): 2-hydroxyacyl-CoA lyase [K12261; EC 4.1.2.63]
* hsd17b4 (139203863): (3R)-3-hydroxyacyl-CoA dehydrogenase / 3a,7a,12a-trihydroxy-5b-cholest-24-enoyl-CoA hydratase / enoyl-CoA hydratase 2 [K12405; EC 1.1.1.-, 4.2.1.107, 4.2.1.119]
* decr2 (139219878): 2,4-dienoyl-CoA reductase [(3E)-enoyl-CoA-producing], peroxisomal [K13237; EC 1.3.1.124]
* 139205435: phosphomevalonate kinase [K13273; EC 2.7.4.2]
* prdx2 (139199418): peroxiredoxin 1 [K13279; EC 1.11.1.24]
* prdx1 (139214023): peroxiredoxin 1 [K13279; EC 1.11.1.24]
* 139225444: peroxiredoxin 1 [K13279; EC 1.11.1.24]
* gstk1 (139205006): glutathione S-transferase kappa 1 [K13299; EC 2.5.1.18]
* pex3 (139218082): peroxin-3 [K13336]
* pex19 (139214820): peroxin-19 [K13337]
* pex1 (139215947): peroxin-1 [K13338; EC 3.6.4.-]
* pex6 (139199074): peroxin-6 [K13339; EC 3.6.4.-]
* pex26 (139222008): peroxin-26 [K13340]
* pex7 (139217945): peroxin-7 [K13341]
* pex5la (139202655): peroxin-5 [K13342]
* pex5 (139205426): peroxin-5 [K13342]
* pex5lb (139214192): peroxin-5 [K13342]
* pex14 (139210169): peroxin-14 [K13343]
* pex13 (139210828): peroxin-13 [K13344]
* pex12 (139216873): peroxin-12 [K13345]
* pex10 (139209890): peroxin-10 [K13346; EC 2.3.2.27]
* mpv17l2 (139202717): protein Mpv17 [K13348]
* mpv17 (139217992): protein Mpv17 [K13348]
* 139205765: Mpv17-like protein [K13349]
* mpv17l (139217338): Mpv17-like protein [K13349]
* pxmp4 (139217138): peroxisomal membrane protein 4 [K13350]
* pex11a (139201063): peroxin-11A [K13351]
* pex11b (139215035): peroxin-11B [K13352]
* slc25a17 (139216733): solute carrier family 25 (peroxisomal adenine nucleotide transporter), member 17 [K13354]
* slc25a17l (139216894): solute carrier family 25 (peroxisomal adenine nucleotide transporter), member 17 [K13354]
* nudt19 (139202938): acyl-coenzyme A diphosphatase NUDT19, mitochondrial [K13355; EC 3.6.1.77]
* far1 (139201082): alcohol-forming fatty acyl-CoA reductase [K13356; EC 1.2.1.84]
* 139221818: alcohol-forming fatty acyl-CoA reductase [K13356; EC 1.2.1.84]
* nudt7 (139202023): peroxisomal coenzyme A diphosphatase NUDT7 [K17879; EC 3.6.1.77]

Name of this pathway: Peroxisome - Pempheris klunzingeri
KEGG pathway pklu04146
Class: Cellular Processes > Transport and catabolism

Peroxisomes are essential organelles that play a key role in redox signalling and lipid homeostasis. They contribute to many crucial metabolic processes such as fatty acid oxidation, biosynthesis of ether lipids and free radical detoxification. The biogenesis of peroxisomes starts with the early peroxins PEX3, PEX16 and PEX19 and proceeds via several steps. The import of membrane proteins into peroxisomes needs PEX19 for recognition, targeting and insertion via docking at PEX3. Matrix proteins in the cytosol are recognized by peroxisomal targeting signals (PTS) and transported to the docking complex at the peroxisomal membrane. Peroxisomes' deficiencies lead to severe and often fatal inherited peroxisomal disorders (PD). PDs are usually classified in two groups. The first group is disorders of peroxisome biogenesis which include Zellweger syndrome, and the second group is single peroxisomal enzyme deficiencies.
